Organism: Malus domestica
Source: MapMan bin assignment (PLAZA 5.0)

Phosphate synthase (2):
MD03G1074000, MD11G1080300

Bifunctional kinase and diphosphorylase (4):
MD15G1428400, MD08G1236300, MD15G1428300, MD08G1236400

Monophosphate phosphatase (4):
MD04G1232700, MD05G1188600, MD13G1252100, MD12G1250300

MapMan bin: Coenzyme metabolism > thiamine pyrophosphate biosynthesis > hydroxymethylpyrimidine diphosphate biosynthesis
Identifier: 7.2.1
Parent bin: Coenzyme metabolism > thiamine pyrophosphate biosynthesis
Child terms with annotated genes: Coenzyme metabolism > thiamine pyrophosphate biosynthesis > hydroxymethylpyrimidine diphosphate biosynthesis > hydroxymethylpyrimidine phosphate synthase (ThiC) (2); Coenzyme metabolism > thiamine pyrophosphate biosynthesis > hydroxymethylpyrimidine diphosphate biosynthesis > bifunctional hydroxymethylpyrimidine kinase and thiamine-phosphate diphosphorylase (Th1) (4); Coenzyme metabolism > thiamine pyrophosphate biosynthesis > hydroxymethylpyrimidine diphosphate biosynthesis > thiamine monophosphate phosphatase (Th2) (4)
